Alanine and aspartate metabolism in Bacteroides acidifaciens 1e8A
Subsystem of AGORA2 Bacteroides acidifaciens 1e8A, a genome-scale metabolic model of Bacteroides acidifaciens 1e8A, version 2.01. It holds 8 reactions and 9 genes.

1. Alanine Racemase, EC 5.1.1.1
   L-alanine ⇌ D-alanine  (cytosol)
   Genes: VK10_RS07630

2. D-alanine--D-alanine ligase (EC 6.3.2.4)
   2 D-alanine + ATP → ADP + D-Alanyl-D-alanine + H+ + phosphate  (cytosol)

3. Argininosuccinate Lyase, EC 4.3.2.1
   N(omega)-(L-Arginino)succinate ⇌ L-arginine + Fumarate  (cytosol)
   Genes: VK10_RS12015

4. Argininosuccinate Synthase, EC 6.3.4.5
   L-aspartate + ATP + L-citrulline → AMP + N(omega)-(L-Arginino)succinate + H+ + Diphosphate  (cytosol)
   Genes: VK10_RS10065

5. Asparagine Synthase (Glutamine-Hydrolysing), EC 6.3.5.4
   L-aspartate + ATP + L-glutamine + H2O → AMP + L-asparagine + L-glutamate + H+ + Diphosphate  (cytosol)
   Genes: VK10_RS18890

6. L-Asparagine Amidohydrolase / Cyanoamino Acid Metabolism / Nitrogen Metabolism Ec:3.5.1.1 Ec:3.5.1.38
   L-asparagine + H2O → L-aspartate + Ammonium  (cytosol)
   Genes: VK10_RS06845

7. L-aspartase, EC 4.3.1.1
   L-aspartate → Fumarate + Ammonium  (cytosol)
   Genes: VK10_RS07775

8. Aspartate Transaminase, EC 2.6.1.1
   2-Oxoglutarate + L-aspartate ⇌ L-glutamate + Oxaloacetate  (cytosol)
   Genes: VK10_RS04505 or VK10_RS11190 or VK10_RS15060

Genes: VK10_RS07630, VK10_RS12015, VK10_RS10065, VK10_RS18890, VK10_RS07775, VK10_RS04505, VK10_RS11190, VK10_RS15060, VK10_RS06845